MapMan bin: Lipid metabolism > lipid degradation > triacylglycerol lipase activities > diacyl-/triacylglycerol lipase activities > lipase (OBL)
Species: Capsicum annuum
Database: MapMan bin assignment (PLAZA 5.0)
Identifier: 5.7.1.2.3
Parent bin: Lipid metabolism > lipid degradation > triacylglycerol lipase activities > diacyl-/triacylglycerol lipase activities

Genes assigned to this bin (8):
CAN.G1008.18, CAN.G1194.1, CAN.G2503.1, CAN.G390.41, CAN.G660.11, CAN.G660.12, CAN.G660.13, CAN.G790.48
